A KEGG organism pathway
Organism: Thalassomonas viridans (Prokaryotes > Bacteria > other Gammaproteobacteria > Thalassomonas)
Projected from a reference pathway through KEGG orthologs, so not all of it need apply to this organism.

Reaction sequence 1:
(1) D-Galactose <=> alpha-D-Galactose (R10619, EC 5.1.3.3). Catalysed by aldose 1-epimerase: SG34_033605.
(2) alpha-D-Galactose => alpha-D-Galactose 1-phosphate. ATP + alpha-D-Galactose <=> ADP + alpha-D-Galactose 1-phosphate (R01092, EC 2.7.1.6). Catalysed by galactokinase: galK (SG34_033595).
(3) alpha-D-Galactose 1-phosphate + UDP-glucose <=> UDP-alpha-D-galactose + D-Glucose 1-phosphate. UDP-glucose + alpha-D-Galactose 1-phosphate <=> D-Glucose 1-phosphate + UDP-alpha-D-galactose (R00955, EC 2.7.7.12). Catalysed by UDPglucose--hexose-1-phosphate uridylyltransferase: SG34_033590.
(4) UDP-alpha-D-galactose <=> UDP-glucose. UDP-glucose <=> UDP-alpha-D-galactose (R00291, EC 5.1.3.2). Catalysed by UDP-glucose 4-epimerase: galE (SG34_021450).

Further reactions:
  D-Tagatose 6-phosphate <=> D-Tagatose 1,6-bisphosphate. D-Tagatose 6-phosphate + ATP <=> D-Tagatose 1,6-bisphosphate + ADP (R03236, EC 2.7.1.11). Catalysed by 6-phosphofructokinase 1: SG34_016700.
  D-Tagatose 6-phosphate <=> D-Tagatose 1,6-bisphosphate. CTP + D-Tagatose 6-phosphate <=> CDP + D-Tagatose 1,6-bisphosphate (R03237, EC 2.7.1.11). Catalysed by 6-phosphofructokinase 1: SG34_016700.
  D-Tagatose 6-phosphate <=> D-Tagatose 1,6-bisphosphate. UTP + D-Tagatose 6-phosphate <=> UDP + D-Tagatose 1,6-bisphosphate (R03238, EC 2.7.1.11). Catalysed by 6-phosphofructokinase 1: SG34_016700.
  D-Tagatose 6-phosphate <=> D-Tagatose 1,6-bisphosphate. ITP + D-Tagatose 6-phosphate <=> IDP + D-Tagatose 1,6-bisphosphate (R03239, EC 2.7.1.11). Catalysed by 6-phosphofructokinase 1: SG34_016700.
  Lactose => alpha-D-Glucose + D-Galactose. Lactose + H2O <=> alpha-D-Glucose + D-Galactose (R01678, EC 3.2.1.23). Catalysed by beta-galactosidase: SG34_033515.
  alpha-D-Glucose <=> alpha-D-Glucose 6-phosphate. ATP + alpha-D-Glucose <=> ADP + alpha-D-Glucose 6-phosphate (R01786, EC 2.7.1.2). Catalysed by glucokinase: SG34_016650.
  Galactan => D-Galactose. Galactan + H2O <=> D-Galactose + Galactan (R01105, EC 3.2.1.23). Catalysed by beta-galactosidase: SG34_033515.
  Sucrose => D-Glucose + D-Fructose. Sucrose + H2O <=> D-Fructose + D-Glucose (R00801, EC 3.2.1.20). Catalysed by alpha-glucosidase: SG34_003050, SG34_023340.
  D-Glucose 1-phosphate <=> UDP-glucose. UTP + D-Glucose 1-phosphate <=> Diphosphate + UDP-glucose (R00289, EC 2.7.7.9). Catalysed by UTP--glucose-1-phosphate uridylyltransferase: galU (SG34_021485).
  D-Glucose 1-phosphate <=> alpha-D-Glucose 6-phosphate (R00959, EC 5.4.2.2). Catalysed by phosphoglucomutase: SG34_019095.

This pathway is Galactose metabolism - Thalassomonas viridans.
KEGG pathway tvd00052
Class: Metabolism > Carbohydrate metabolism

Modules complete in this genome:
  Galactose degradation, Leloir pathway, galactose => alpha-D-glucose-1P (M00632)
  UDP-Gal biosynthesis, Gal => UDP-Gal (M00554)
